EMBL GEMs Xanthomonas sacchari R1: Fatty acid activation
Organism: Xanthomonas sacchari R1
5 reactions and 1 gene.
The model file names no subsystems; reactions are grouped by the subsystem or pathway that their identifiers have in BiGG, VMH, KEGG or MetaCyc, so a group may be only a fragment of its pathway.

- ATP + CoA + Hexadecanoate (n-C16:0) => AMP + Palmitoyl-CoA (n-C16:0CoA) + Diphosphate in the cytosol. Fatty acid  CoA ligase  hexadecanoate (EC 6.2.1.3), encoded by WP_082028840.1.
- ATP + CoA + Hexadecenoate (n-C16:1) => AMP + Hexadecenoyl-CoA (n-C16:1CoA) + Diphosphate in the cytosol. Fatty acid  CoA ligase  hexadecenoate, encoded by WP_082028840.1.
- ATP + CoA + Octadecanoate (n-C18:0) => AMP + Diphosphate + Stearoyl-CoA (n-C18:0CoA) in the cytosol. Fatty acid  CoA ligase  octadecanoate (EC 6.2.1.3), encoded by WP_082028840.1.
- ATP + CoA + Octadecenoate (n-C18:1) => AMP + Octadecenoyl-CoA (n-C18:1CoA) + Diphosphate in the cytosol. Fatty acid  CoA ligase  octadecenoate, encoded by WP_082028840.1.
- ATP + CoA + Octanoate (n-C8:0) => AMP + Octanoyl-CoA (n-C8:0CoA) + Diphosphate in the cytosol. Fatty-acid--CoA ligase (octanoate) (EC 6.2.1.3), encoded by WP_082028840.1.